Organism: Shewanella benthica KT99. Proteins placed by automatic annotation (unreviewed entries).

Sub-pathway: AMP from ADP
Step 1 of 1: adenylate kinase (EC 2.7.4.3). Genes: adk (KT99_10333, A9EHH0)
  AMP + ATP = 2 ADP [RHEA:12973]

Sub-pathway: AMP from adenine
Step 1 of 1: adenine phosphoribosyltransferase (EC 2.4.2.7). Genes: apt (KT99_10293, A9D7T1)
  AMP + diphosphate = 5-phospho-alpha-D-ribose 1-diphosphate + adenine [RHEA:16609]

Pathway: AMP biosynthesis via salvage pathway (purine metabolism) in Shewanella benthica KT99.
